Organism: Setaria italica
Source: MapMan bin assignment (PLAZA 5.0)

Ammonium transporter (2):
Seita.7G162400, Seita.1G237300

Ammonium transporter (7):
Seita.1G189700, Seita.3G209900, Seita.5G368800, Seita.5G368900, Seita.5G395800, Seita.9G019500, Seita.9G091900

MapMan bin: Solute transport > channels > AMT family
Identifier: 24.3.4
Parent bin: Solute transport > channels
Child terms with annotated genes: Solute transport > channels > AMT family > ammonium transporter (AMT1) (2); Solute transport > channels > AMT family > ammonium transporter (AMT2/3) (7)
